Pathway: Atrazine degradation - Streptomyces aureoverticillatus
KEGG pathway saov00791
Organism: Streptomyces aureoverticillatus (Prokaryotes > Bacteria > Actinomycetota > Streptomyces)
Genes are placed on KEGG's reference pathway by orthology. The organism may not use every step.
Class: Metabolism > Xenobiotics biodegradation and metabolism

## Reactions
- Urea => CO2. Urea + H2O <=> CO2 + 2 Ammonia (R00131, EC 3.5.1.5). Catalysed by urease subunit alpha: G3H79_10100, G3H79_32830; urease subunit beta: G3H79_32825; urease subunit gamma: G3H79_32820; urease subunit gamma/beta: ureA (G3H79_10105).
- Urea => HCO3-. Urea + 2 H2O <=> HCO3- + 2 Ammonia (R13420, EC 3.5.1.5). Catalysed by urease subunit alpha: G3H79_10100, G3H79_32830; urease subunit beta: G3H79_32825; urease subunit gamma: G3H79_32820; urease subunit gamma/beta: ureA.
